MapMan bin: Protein biosynthesis > ribosome biogenesis > rRNA biosynthesis > rRNA transcription > rDNA transcriptional regulator (NOF1)
Species: Erigeron canadensis
Database: MapMan bin assignment (PLAZA 5.0)
Identifier: 17.1.1.1.2
Parent bin: Protein biosynthesis > ribosome biogenesis > rRNA biosynthesis > rRNA transcription

Genes assigned to this bin (1):
- ECA240G3678
